Organism: Beta vulgaris
Source: MapMan bin assignment (PLAZA 5.0)

Helicase component RecQ4A (1):
EL10Ac9g21897

Topoisomerase component TOP3-alpha (1):
EL10Ac4g09621

Non-catalytic component RMI1 (1):
EL10Ac5g11383

Non-catalytic accessory component RMI2 (1):
EL10Ac9g21047

MapMan bin: Cell cycle organisation > mitosis and meiosis > meiotic recombination > meiotic crossover > RTR Holliday junction dissolution complex
Identifier: 13.3.5.5.3
Parent bin: Cell cycle organisation > mitosis and meiosis > meiotic recombination > meiotic crossover
Child terms with annotated genes: Cell cycle organisation > mitosis and meiosis > meiotic recombination > meiotic crossover > RTR Holliday junction dissolution complex > helicase component RecQ4A (1); Cell cycle organisation > mitosis and meiosis > meiotic recombination > meiotic crossover > RTR Holliday junction dissolution complex > topoisomerase component TOP3-alpha (1); Cell cycle organisation > mitosis and meiosis > meiotic recombination > meiotic crossover > RTR Holliday junction dissolution complex > non-catalytic component RMI1 (1); Cell cycle organisation > mitosis and meiosis > meiotic recombination > meiotic crossover > RTR Holliday junction dissolution complex > non-catalytic accessory component RMI2 (1)
